# Cell cycle organisation > organellar DNA replication > DNA recombination > Holliday junction resolvase (MOC1)

Organism: Schrenkiella parvula
Source: MapMan bin assignment (PLAZA 5.0)

Genes assigned to this bin (1):
- Sp4g08630

Identifier: 13.5.7.3
Parent bin: Cell cycle organisation > organellar DNA replication > DNA recombination
